Fatty acid biosynthesis in Streptomyces scabiei 87.22

Class: Lipid metabolism. Proteins placed by automatic annotation (unreviewed entries).

Member: beta-ketoacyl-[acyl-carrier-protein] synthase III (EC 2.3.1.180). Genes: fabH (SCAB_16801, C9ZD86), fabH (SCAB_64151, C9ZDY9)
  malonyl-[ACP] + acetyl-CoA + H(+) = 3-oxobutanoyl-[ACP] + CO2 + CoA [RHEA:12080]
Member: 3-oxoacyl-[acyl-carrier-protein] reductase (EC 1.1.1.100). Genes: fabG (SCAB_71321, C9YZV4)
  a (3R)-hydroxyacyl-[ACP] + NADP(+) = a 3-oxoacyl-[ACP] + NADPH + H(+) [RHEA:17397]
Member: beta-ketoacyl-[acyl-carrier-protein] synthase I (EC 2.3.1.41); beta-ketoacyl-[acyl-carrier-protein] synthase II (EC 2.3.1.179). Genes: fabF (SCAB_64131, C9ZDY7)
  a fatty acyl-[ACP] + malonyl-[ACP] + H(+) = a 3-oxoacyl-[ACP] + holo-[ACP] + CO2 [RHEA:22836]
  (9Z)-hexadecenoyl-[ACP] + malonyl-[ACP] + H(+) = 3-oxo-(11Z)-octadecenoyl-[ACP] + holo-[ACP] + CO2 [RHEA:55040]
Other members. Genes: fabC (SCAB_64141, C9ZDY8)
